Nitrate reduction (assimilation) in Mucor lusitanicus CBS 277.49

Class: Nitrogen metabolism. Proteins placed by automatic annotation (unreviewed entries).

Member: nitrite reductase [NAD(P)H] (EC 1.7.1.4); nitrite reductase (NADH) (EC 1.7.1.15). Genes: MUCCIDRAFT_73657 (A0A168LHH0)
  NH4(+) + 3 NAD(+) + 2 H2O = nitrite + 3 NADH + 5 H(+) [RHEA:24628]
  NH4(+) + 3 NADP(+) + 2 H2O = nitrite + 3 NADPH + 5 H(+) [RHEA:24632]
